Thiamine diphosphate biosynthesis in Micromonas pusilla CCMP1545

Class: Cofactor biosynthesis. Proteins placed by automatic annotation (unreviewed entries).

Sub-pathway: 4-methyl-5-(2-phosphoethyl)-thiazole from 5-(2-hydroxyethyl)-4-methylthiazole
Step 1 of 1: hydroxyethylthiazole kinase (EC 2.7.1.50). Genes: THIM (MICPUCDRAFT_42613, C1N5C9)
  5-(2-hydroxyethyl)-4-methylthiazole + ATP = 4-methyl-5-(2-phosphooxyethyl)-thiazole + ADP + H(+) [RHEA:24212]

Sub-pathway: thiamine phosphate from 4-amino-2-methyl-5-diphosphomethylpyrimidine and 4-methyl-5-(2-phosphoethyl)-thiazole
Step 1 of 1: thiamine phosphate synthase (EC 2.5.1.3). Genes: MICPUCDRAFT_52893 (C1N5C6)
  2-[(2R,5Z)-2-carboxy-4-methylthiazol-5(2H)-ylidene]ethyl phosphate + 4-amino-2-methyl-5-(diphosphooxymethyl)pyrimidine + 2 H(+) = thiamine phosphate + CO2 + diphosphate [RHEA:47844]
  4-methyl-5-(2-phosphooxyethyl)-thiazole + 4-amino-2-methyl-5-(diphosphooxymethyl)pyrimidine + H(+) = thiamine phosphate + diphosphate [RHEA:22328]
  2-(2-carboxy-4-methylthiazol-5-yl)ethyl phosphate + 4-amino-2-methyl-5-(diphosphooxymethyl)pyrimidine + 2 H(+) = thiamine phosphate + CO2 + diphosphate [RHEA:47848]

Not placed at a step:
Member. Genes: MICPUCDRAFT_58387 (C1MS86)
  N(6)-(pyridoxal phosphate)-L-lysyl-[4-amino-5-hydroxymethyl-2-methylpyrimidine phosphate synthase] + L-histidyl-[4-amino-5-hydroxymethyl-2-methylpyrimidine phosphate synthase] + 2 Fe(3+) + 4 H2O = L-lysyl-[4-amino-5-hydroxymethyl-2-methylpyrimidine phosphate synthase] + (2S)-2-amino-5-hydroxy-4-oxopentanoyl-[4-amino-5-hydroxymethyl-2-methylpyrimidine phosphate synthase] + 4-amino-2-methyl-5-(phosphooxymethyl)pyrimidine + 3-oxopropanoate + 2 Fe(2+) + 2 H(+) [RHEA:65756]
Other members. Genes: MICPUCDRAFT_6378 (C1N4P2)
